Growth and developmental processes

Organism: Oryza minuta
Source: Plant Reactome R-OMI-9030769; GO: developmental process (GO:0032502)

Inferred computationally, by protein orthology, from the curated rice pathway; names of forms and residue numbers follow that pathway's proteins.

Contains the pathways:
- Reproductive structure development
- Vegetative structure development

Members (sub-pathways included) (522): MiLcomp100336_c0_seq1, MiLcomp100521_c0_seq1, MiLcomp100795_c0_seq1, MiLcomp103413_c0_seq3, MiLcomp103413_c0_seq4, MiLcomp108041_c0_seq1, MiLcomp109550_c0_seq1, MiLcomp113435_c0_seq1, MiLcomp114248_c0_seq1, MiLcomp114545_c0_seq10, MiLcomp114545_c0_seq11, MiLcomp114545_c0_seq12, MiLcomp114545_c0_seq2, MiLcomp114545_c0_seq5, MiLcomp114545_c0_seq8, MiLcomp114696_c0_seq3, MiLcomp114754_c0_seq1, MiLcomp114754_c0_seq2, MiLcomp114754_c0_seq3, MiLcomp114754_c0_seq4, MiLcomp116378_c0_seq1, MiLcomp116383_c0_seq1, MiLcomp120283_c0_seq1, MiLcomp121572_c0_seq1, MiLcomp122120_c0_seq1, MiLcomp12275_c0_seq1, MiLcomp12275_c0_seq2, MiLcomp123873_c0_seq2, MiLcomp124026_c0_seq1, MiLcomp124026_c0_seq2, MiLcomp124530_c0_seq1, MiLcomp125357_c0_seq1, MiLcomp125797_c0_seq1, MiLcomp126187_c0_seq1, MiLcomp126267_c0_seq1, MiLcomp126410_c0_seq1, MiLcomp127144_c0_seq1, MiLcomp127399_c0_seq2, MiLcomp127631_c0_seq1, MiLcomp127631_c0_seq3, MiLcomp127934_c0_seq2, MiLcomp127934_c0_seq7, MiLcomp128362_c0_seq1, MiLcomp128362_c0_seq2, MiLcomp128362_c0_seq3, MiLcomp128362_c0_seq5, MiLcomp128433_c0_seq1, MiLcomp128574_c0_seq1, MiLcomp128610_c0_seq1, MiLcomp128646_c0_seq1, MiLcomp128830_c0_seq10, MiLcomp128830_c0_seq5, MiLcomp128830_c0_seq6, MiLcomp128830_c0_seq7, MiLcomp128830_c0_seq8, MiLcomp128830_c0_seq9, MiLcomp128874_c0_seq1, MiLcomp129846_c0_seq1, MiLcomp130184_c0_seq1, MiLcomp130184_c0_seq2, MiLcomp130546_c0_seq1, MiLcomp130546_c0_seq2, MiLcomp130546_c0_seq3, MiLcomp130675_c0_seq1, MiLcomp130712_c0_seq3, MiLcomp131350_c0_seq2, MiLcomp131459_c0_seq1, MiLcomp131486_c0_seq1, MiLcomp131505_c0_seq1, MiLcomp131860_c0_seq1, MiLcomp132394_c0_seq1, MiLcomp132394_c0_seq2, MiLcomp132557_c0_seq1, MiLcomp132557_c0_seq2, MiLcomp133035_c0_seq8, MiLcomp133371_c0_seq1, MiLcomp133371_c0_seq2, MiLcomp133371_c0_seq3, MiLcomp133371_c0_seq4, MiLcomp133636_c0_seq1, MiLcomp133869_c0_seq1, MiLcomp133919_c0_seq1, MiLcomp133919_c0_seq2, MiLcomp134074_c0_seq1, MiLcomp134074_c0_seq2, MiLcomp134088_c1_seq1, MiLcomp134182_c0_seq1, MiLcomp134318_c0_seq1, MiLcomp134572_c0_seq1, MiLcomp134762_c0_seq1, MiLcomp134762_c0_seq2, MiLcomp135041_c0_seq1, MiLcomp135041_c0_seq2, MiLcomp135041_c0_seq3, MiLcomp135068_c0_seq3, MiLcomp135275_c0_seq1, MiLcomp135440_c0_seq1, MiLcomp135440_c0_seq2, MiLcomp135659_c2_seq1, MiLcomp135659_c2_seq2, MiLcomp135659_c2_seq3, MiLcomp135757_c0_seq1, MiLcomp136049_c0_seq1, MiLcomp136062_c0_seq1, MiLcomp136183_c0_seq1, MiLcomp136257_c0_seq1, MiLcomp136257_c0_seq2, MiLcomp136319_c0_seq1, MiLcomp136319_c0_seq10, MiLcomp136319_c0_seq2, MiLcomp136319_c0_seq3, MiLcomp136319_c0_seq4, MiLcomp136319_c0_seq5, MiLcomp136319_c0_seq6, MiLcomp136319_c0_seq7, MiLcomp136319_c0_seq8, MiLcomp136319_c0_seq9, MiLcomp136640_c0_seq4, MiLcomp136702_c0_seq10, MiLcomp136702_c0_seq4, MiLcomp136702_c0_seq5, MiLcomp136702_c0_seq8, MiLcomp136702_c0_seq9, MiLcomp136702_c1_seq1, MiLcomp136732_c0_seq1, MiLcomp136732_c0_seq2, MiLcomp136732_c0_seq3, MiLcomp136732_c0_seq4, MiLcomp136738_c0_seq5, MiLcomp136776_c2_seq1, MiLcomp136776_c2_seq2, MiLcomp136776_c2_seq3, MiLcomp136795_c0_seq1, MiLcomp136889_c0_seq1, MiLcomp136897_c0_seq1, MiLcomp136897_c0_seq2, MiLcomp136897_c0_seq8, MiLcomp137276_c0_seq1, MiLcomp137276_c0_seq2, MiLcomp137388_c0_seq1, MiLcomp137571_c0_seq1, MiLcomp137571_c0_seq2, MiLcomp137571_c0_seq3, MiLcomp137571_c0_seq4, MiLcomp137571_c0_seq5, MiLcomp137571_c0_seq6, MiLcomp137571_c0_seq7, MiLcomp137589_c1_seq2, MiLcomp137589_c1_seq3, MiLcomp137589_c1_seq4, MiLcomp137589_c1_seq5, MiLcomp137589_c1_seq6, MiLcomp137619_c0_seq1, MiLcomp137619_c0_seq2, MiLcomp137619_c0_seq3, MiLcomp137672_c0_seq1, MiLcomp137672_c0_seq2, MiLcomp137672_c0_seq3, MiLcomp137814_c0_seq1, MiLcomp137814_c0_seq10, MiLcomp137814_c0_seq11, MiLcomp137814_c0_seq12, MiLcomp137814_c0_seq13, MiLcomp137814_c0_seq14, MiLcomp137814_c0_seq15, MiLcomp137814_c0_seq2, MiLcomp137814_c0_seq3, MiLcomp137814_c0_seq4, MiLcomp137814_c0_seq5, MiLcomp137814_c0_seq6, MiLcomp137814_c0_seq7, MiLcomp137814_c0_seq8, MiLcomp137814_c0_seq9, MiLcomp137874_c0_seq1, MiLcomp137874_c0_seq2, MiLcomp137891_c0_seq10, MiLcomp137891_c0_seq16, MiLcomp137891_c0_seq2, MiLcomp137891_c0_seq3, MiLcomp137891_c0_seq4, MiLcomp137891_c0_seq9, MiLcomp137948_c0_seq1, MiLcomp138078_c0_seq1, MiLcomp138224_c0_seq1, MiLcomp138224_c0_seq2, MiLcomp138224_c0_seq3, MiLcomp138224_c0_seq4, MiLcomp138231_c0_seq1, MiLcomp138236_c0_seq1, MiLcomp138241_c1_seq1, MiLcomp138241_c1_seq10, MiLcomp138241_c1_seq11, MiLcomp138241_c1_seq12, MiLcomp138241_c1_seq13, MiLcomp138241_c1_seq14, MiLcomp138241_c1_seq15, MiLcomp138241_c1_seq16, MiLcomp138241_c1_seq17, MiLcomp138241_c1_seq2, MiLcomp138241_c1_seq20, MiLcomp138241_c1_seq3, MiLcomp138241_c1_seq4, MiLcomp138241_c1_seq5, MiLcomp138241_c1_seq6, MiLcomp138241_c1_seq7, MiLcomp138241_c1_seq8, MiLcomp138241_c1_seq9, MiLcomp138367_c0_seq1, MiLcomp138367_c0_seq2, MiLcomp138367_c0_seq3, MiLcomp138367_c0_seq4, MiLcomp138367_c0_seq5, MiLcomp138367_c0_seq6, MiLcomp138659_c0_seq1, MiLcomp138684_c0_seq1, MiLcomp138751_c0_seq1, MiLcomp138775_c0_seq1, MiLcomp139095_c0_seq1, MiLcomp139095_c0_seq2, MiLcomp139144_c0_seq1, MiLcomp139144_c0_seq2, MiLcomp139317_c0_seq3, MiLcomp139317_c0_seq4, MiLcomp139349_c0_seq1, MiLcomp139358_c0_seq1, MiLcomp139358_c0_seq2, MiLcomp139358_c0_seq3, MiLcomp139358_c0_seq4, MiLcomp139392_c0_seq1, MiLcomp139392_c0_seq2, MiLcomp139392_c0_seq3, MiLcomp139392_c0_seq4, MiLcomp139392_c0_seq5, MiLcomp139392_c0_seq6, MiLcomp139392_c0_seq7, MiLcomp139392_c0_seq8, MiLcomp139450_c0_seq1, MiLcomp139450_c0_seq2, MiLcomp139450_c0_seq3, MiLcomp139464_c0_seq1, MiLcomp139480_c0_seq1, MiLcomp139480_c0_seq2, MiLcomp139512_c0_seq1, MiLcomp139512_c0_seq2, MiLcomp139512_c0_seq3, MiLcomp139512_c0_seq4, MiLcomp139550_c0_seq1, MiLcomp139550_c0_seq2, MiLcomp139586_c0_seq5, MiLcomp139586_c0_seq7, MiLcomp139604_c0_seq1, MiLcomp139661_c0_seq1, MiLcomp139661_c0_seq2, MiLcomp139661_c0_seq3, MiLcomp139661_c0_seq4, MiLcomp139683_c0_seq1, MiLcomp139734_c0_seq1, MiLcomp139734_c0_seq2, MiLcomp139734_c0_seq3, MiLcomp139975_c2_seq1, MiLcomp140017_c0_seq1, MiLcomp140017_c0_seq2, MiLcomp140055_c0_seq1, MiLcomp140066_c0_seq1, MiLcomp140066_c0_seq2, MiLcomp140109_c0_seq1, MiLcomp140109_c0_seq2, MiLcomp140248_c1_seq1, MiLcomp140248_c1_seq2, MiLcomp140296_c0_seq1, MiLcomp140296_c0_seq3, MiLcomp140296_c0_seq6, MiLcomp140296_c0_seq8, MiLcomp140301_c0_seq1, MiLcomp140305_c0_seq1, MiLcomp140320_c1_seq1, MiLcomp140320_c1_seq2, MiLcomp140453_c1_seq1, MiLcomp140453_c1_seq2, MiLcomp140453_c1_seq3, MiLcomp140453_c1_seq4, MiLcomp140453_c1_seq5, MiLcomp140453_c1_seq6, MiLcomp140527_c0_seq1, MiLcomp140619_c1_seq1, MiLcomp140711_c0_seq1, MiLcomp141057_c0_seq1, MiLcomp141080_c0_seq1, MiLcomp141130_c0_seq1, MiLcomp141135_c0_seq1, MiLcomp141135_c0_seq2, MiLcomp141227_c0_seq1, MiLcomp141243_c0_seq1, MiLcomp141243_c0_seq2, MiLcomp141243_c0_seq3, MiLcomp141243_c0_seq5, MiLcomp141266_c0_seq1, MiLcomp141281_c0_seq2, MiLcomp141293_c0_seq1, MiLcomp141293_c0_seq2, MiLcomp141413_c0_seq1, MiLcomp141413_c0_seq2, MiLcomp141413_c0_seq3, MiLcomp141413_c0_seq4, MiLcomp141426_c0_seq1, MiLcomp141638_c0_seq1, MiLcomp141638_c0_seq10, MiLcomp141638_c0_seq11, MiLcomp141638_c0_seq12, MiLcomp141638_c0_seq13, MiLcomp141638_c0_seq14, MiLcomp141638_c0_seq15, MiLcomp141638_c0_seq16, MiLcomp141638_c0_seq2, MiLcomp141638_c0_seq3, MiLcomp141638_c0_seq4, MiLcomp141638_c0_seq5, MiLcomp141638_c0_seq6, MiLcomp141638_c0_seq7, MiLcomp141638_c0_seq8, MiLcomp141638_c0_seq9, MiLcomp141658_c0_seq1, MiLcomp141658_c0_seq2, MiLcomp141746_c0_seq1, MiLcomp141757_c0_seq3, MiLcomp141757_c0_seq4, MiLcomp141757_c0_seq5, MiLcomp141912_c0_seq1, MiLcomp141912_c0_seq2, MiLcomp141949_c0_seq1, MiLcomp141949_c0_seq2, MiLcomp141949_c0_seq3, MiLcomp141949_c0_seq4, MiLcomp142083_c0_seq1, MiLcomp142301_c0_seq5, MiLcomp142301_c0_seq6, MiLcomp142346_c2_seq1, MiLcomp142346_c2_seq2, MiLcomp142346_c2_seq3, MiLcomp142346_c2_seq4, MiLcomp142346_c2_seq5, MiLcomp142347_c0_seq1, MiLcomp142347_c0_seq10, MiLcomp142347_c0_seq11, MiLcomp142347_c0_seq12, MiLcomp142347_c0_seq13, MiLcomp142347_c0_seq14, MiLcomp142347_c0_seq15, MiLcomp142347_c0_seq16, MiLcomp142347_c0_seq17, MiLcomp142347_c0_seq18, MiLcomp142347_c0_seq19, MiLcomp142347_c0_seq2, MiLcomp142347_c0_seq20, MiLcomp142347_c0_seq21, MiLcomp142347_c0_seq22, MiLcomp142347_c0_seq23, MiLcomp142347_c0_seq24, MiLcomp142347_c0_seq25, MiLcomp142347_c0_seq26, MiLcomp142347_c0_seq27, MiLcomp142347_c0_seq28, MiLcomp142347_c0_seq29, MiLcomp142347_c0_seq3, MiLcomp142347_c0_seq30, MiLcomp142347_c0_seq31, MiLcomp142347_c0_seq32, MiLcomp142347_c0_seq33, MiLcomp142347_c0_seq34, MiLcomp142347_c0_seq35, MiLcomp142347_c0_seq36, MiLcomp142347_c0_seq37, MiLcomp142347_c0_seq38, MiLcomp142347_c0_seq39, MiLcomp142347_c0_seq4, MiLcomp142347_c0_seq40, MiLcomp142347_c0_seq41, MiLcomp142347_c0_seq42, MiLcomp142347_c0_seq43, MiLcomp142347_c0_seq44, MiLcomp142347_c0_seq45, MiLcomp142347_c0_seq46, MiLcomp142347_c0_seq47, MiLcomp142347_c0_seq48, MiLcomp142347_c0_seq49, MiLcomp142347_c0_seq5, MiLcomp142347_c0_seq50, MiLcomp142347_c0_seq51, MiLcomp142347_c0_seq52, MiLcomp142347_c0_seq53, MiLcomp142347_c0_seq54, MiLcomp142347_c0_seq55, MiLcomp142347_c0_seq56, MiLcomp142347_c0_seq57, MiLcomp142347_c0_seq58, MiLcomp142347_c0_seq59, MiLcomp142347_c0_seq6, MiLcomp142347_c0_seq60, MiLcomp142347_c0_seq61, MiLcomp142347_c0_seq62, MiLcomp142347_c0_seq63, MiLcomp142347_c0_seq64, MiLcomp142347_c0_seq65, MiLcomp142347_c0_seq67, MiLcomp142347_c0_seq68, MiLcomp142347_c0_seq7, MiLcomp142347_c0_seq8, MiLcomp142347_c0_seq9, MiLcomp142405_c0_seq1, MiLcomp142618_c0_seq1, MiLcomp142822_c0_seq1, MiLcomp142822_c0_seq2, MiLcomp142886_c0_seq3, MiLcomp142907_c0_seq1, MiLcomp142917_c0_seq1, MiLcomp142930_c0_seq1, MiLcomp142930_c0_seq10, MiLcomp142930_c0_seq2, MiLcomp142930_c0_seq3, MiLcomp142930_c0_seq4, MiLcomp142930_c0_seq5, MiLcomp142930_c0_seq6, MiLcomp142930_c0_seq7, MiLcomp142930_c0_seq8, MiLcomp142930_c0_seq9, MiLcomp143119_c1_seq1, MiLcomp143136_c0_seq1, MiLcomp143136_c0_seq2, MiLcomp143168_c0_seq1, MiLcomp143168_c0_seq2, MiLcomp143168_c0_seq3, MiLcomp143168_c0_seq4, MiLcomp143168_c0_seq5, MiLcomp143168_c0_seq6, MiLcomp143168_c0_seq7, MiLcomp143211_c0_seq1, MiLcomp143211_c0_seq2, MiLcomp143211_c0_seq3, MiLcomp143211_c0_seq4, MiLcomp143211_c0_seq5, MiLcomp143211_c0_seq6, MiLcomp143212_c0_seq1, MiLcomp143212_c0_seq2, MiLcomp143301_c0_seq1, MiLcomp143373_c0_seq1, MiLcomp143373_c0_seq2, MiLcomp143430_c0_seq1, MiLcomp143430_c0_seq2, MiLcomp143430_c0_seq3, MiLcomp143519_c0_seq1, MiLcomp143519_c0_seq2, MiLcomp143519_c0_seq3, MiLcomp143559_c0_seq1, MiLcomp143599_c0_seq1, MiLcomp143599_c0_seq2, MiLcomp143599_c0_seq3, MiLcomp143599_c0_seq4, MiLcomp143612_c0_seq1, MiLcomp143612_c0_seq2, MiLcomp143612_c0_seq3, MiLcomp143612_c0_seq4, MiLcomp143664_c0_seq9, MiLcomp143684_c0_seq1, MiLcomp143684_c0_seq10, MiLcomp143684_c0_seq11, MiLcomp143684_c0_seq12, MiLcomp143684_c0_seq2, MiLcomp143684_c0_seq3, MiLcomp143684_c0_seq4, MiLcomp143684_c0_seq5, MiLcomp143684_c0_seq6, MiLcomp143684_c0_seq7, MiLcomp143684_c0_seq8, MiLcomp143684_c0_seq9, MiLcomp143718_c0_seq1, MiLcomp143718_c0_seq10, MiLcomp143718_c0_seq12, MiLcomp143718_c0_seq14, MiLcomp143718_c0_seq15, MiLcomp143718_c0_seq16, MiLcomp143718_c0_seq17, MiLcomp143718_c0_seq18, MiLcomp143718_c0_seq19, MiLcomp143718_c0_seq2, MiLcomp143718_c0_seq20, MiLcomp143718_c0_seq3, MiLcomp143718_c0_seq30, MiLcomp143718_c0_seq31, MiLcomp143718_c0_seq32, MiLcomp143718_c0_seq4, MiLcomp143718_c0_seq5, MiLcomp143718_c0_seq6, MiLcomp143718_c0_seq7, MiLcomp143718_c0_seq8, MiLcomp143718_c0_seq9, MiLcomp143765_c0_seq1, MiLcomp143765_c0_seq2, MiLcomp143765_c0_seq3, MiLcomp143765_c0_seq4, MiLcomp143765_c0_seq5, MiLcomp143765_c0_seq6, MiLcomp146773_c0_seq1, MiLcomp1470309_c0_seq1, MiLcomp19931_c0_seq1, MiLcomp37183_c0_seq1, MiLcomp3848191_c0_seq1, MiLcomp41211_c0_seq1, MiLcomp449_c0_seq1, MiLcomp53832_c0_seq1, MiLcomp55398_c0_seq1, MiLcomp63800_c0_seq1, MiLcomp68903_c0_seq1, MiLcomp71034_c0_seq2, MiLcomp73496_c0_seq1, MiLcomp73703_c0_seq1, MiLcomp74448_c0_seq1, MiLcomp8074_c0_seq1, MiLcomp84333_c0_seq1, MiLcomp92045_c0_seq1, MiLcomp93016_c0_seq1, MiLcomp96046_c0_seq1, MiLcomp97229_c0_seq1